superpathway of rosmarinic acid biosynthesis

Organism: Olea europaea var. sylvestris
Source: Oeuropaea_sylvestrisCyc enzyme list, placed on PMN pathways by enzyme name (computationally predicted pathway/genome database)

Identifier: PWY-5071
Pathway class: Cinnamate Biosynthesis
Sub-pathways: rosmarinic acid biosynthesis II; rosmarinic acid biosynthesis I
Linked pathways: L-tyrosine -> L-tyrosine biosynthesis II
Expected taxonomic range: Tracheophyta
Expected taxonomic range: Tracheophyta
References: PMID 12482446, 12721853, 11943155, 5484678, 15284489, 16133208, 7948897

Summary (from the reference record of this pathway):
General background: This superpathway illustrates the metabolic steps of the rosmarinic acid biosynthesis. Rosmarinic acid (RA) is an ester of caffeic acid and 3,4-dihydrophenyllactic acid and is widely spread in species of the Lamiaceae and Boraginaceae [PMID 12482446] but also occurs in lower plants such as ferns and hornworts [PMID 12721853]. Beside rosmarinic acid its 3'-O-β-glucoside (rosmarinic acid 3'-O-β-glucoside) has been identified in the hornwort Anthoceros agrestis [PMID 16133208] accumulating up to 1% of the cell dry weight. Other rosmarinic acid derivatives of biological importance are lithospermic acid, a conjugate of rosmarinic acid and caffeic acid, and lithospermic acid B a dimer of rosmarinic acid [PMID 12482446]. The biosynthesis of rosmarinic acid has been extensively studied for two reasons. Rosmarinic acid has been shown to be a useful compound with regard to medicine virtue and as food additive. In addition, RA is considered as a preformed, constitutively accumulated compound involved in the defense against microbes. The other reason was the challenge to unravel the interesting biosynthesis consisting of two parallel biosynthetic pathways that have to be regulated in a coordinated manner [PMID 11943155]. About the pathway: RA biosynthesis has been first investigated in Mentha arvense and Mentha piperita [PMID 5484678] confirming the involvement of two parallel pathways for the making of rosmarinic acid. The metabolic origin for the formation of the two crucial compounds coumaroyl-CoA and 4-hydroxyphenyllactate was identified as L-phenylalanine and L-tyrosine, respectively. The most experimental support for the RA biosynthesis has been obtained from species of the Lamiaceae family (Coleus blumei, Anchusa officinalis) elucidating the detailed enzymatic steps resulting in the formation of RA (rosmarinic acid biosynthesis I) [PMID 12482446]. Coumaroyl-CoA is one of the essential components being used for the assembly of rosmarinic acid. It is derived from L-phenylalanine in three well characterized enzymatic steps in plants catalyzed by L-phenylalanine-ammonia-lyase (PAL), cinnamic acid 4-hydroxylase (C4H) and 4-coumaric acid-CoA ligase (4CL) (compare phenylpropanoid biosynthesis, initial reactions). The other metabolic branch contributing to the biosynthesis of RA originates from L-tyrosine resulting in the formation of 4-hydroxyphenyllactate (4HPL). The two moieties of the parallel pathways are connected by rosmarinic acid synthase (RAS) catalyzing a transesterification reaction. The RAS accepted caffeoyl-CoA and 3,4-dihydroxyphenyllactic acid (DHPL) resulting in the formation of rosmarinic acid. It should be noted that only the R(+)-stereoisomer of 3,4-dihydroxyphenyllactic acid is accepted by the RAS. On the other side 4-coumaroyl-CoA and either DHPL or its monohydroxylated isomer, 4-hydroxyphenyllactic acid (pHPL) was converted to their corresponding coumaroyl-hydroxyphenyllactates. The enzymatic capability of RAS and the precedent enzyme hydroxypuruvate reductase [PMID 15284489] to accept different substrates (mono- or dihydroxylated forms of phenyllactates/phenylacetates) prompted the proposition for a potential second biosynthetic route for RA (rosmarinic acid biosynthesis II). The enzyme catalyzing the entry step into this potential pathway is tyrosine hydroxylase (EC 1.14.16.2) and has been purified from Portulaca grandiflora. The formation of L-3,4-dihydroxyphenylalanine (DOPA) can also be accomplished by the action of polyphenol oxidases (EC 1.10.3.1) (e.g. [PMID 7948897]). It is not known precisely at what stage or order in the rosmarinic acid biosynthesis the two hydroxygroups in the 3- and 3'-position of the phenolic rings of 4-coumaroyl-4'-hydroxyphenyllactate are introduced. These two last steps are catalyzed by two separate cytochrome P450 dependent monooxygenases introducing hydroxyl groups to the 3- and 3'-position of 4-coumaroyl-4'-hydroxyphenyllactate [PMID 11943155]. Whereas the 3-hydroxylation of this hydroxycinnamic acid ester has been established the 3'-hydroxylation has yet to be fully characterized.

Reactions in order:
[rosmarinic acid biosynthesis II]
1. 5,6,7,8-tetrahydrobiopterin + L-tyrosine + dioxygen => L-dopa + 4a-hydroxy-L-erythro-5,6,7,8-tetrahydrobiopterin (EC 1.14.16.2; TYROSINE-3-MONOOXYGENASE-RXN)
   no enzyme is linked to this step in the database
2. L-dopa + 2-oxoglutarate <=> 3-(3,4-dihydroxyphenyl)pyruvate + L-glutamate (EC 2.6.1.49; 2.6.1.49-RXN)
   no enzyme is linked to this step in the database
3. 3-(3,4-dihydroxyphenyl)pyruvate + NAD(P)H + H+ => (R)-3-(3,4-dihydroxyphenyl)lactate + NAD(P)+ (EC 1.1.1.237; RXN-7632)
   enzyme: hydroxyphenyllactate dehydrogenase, encoded by Oeu029642.1, Oeu040366.1, Oeu029640.1, Oeu029641.1, Oeu033505.1
4. (R)-3-(3,4-dihydroxyphenyl)lactate + (E)-caffeoyl-CoA => rosmarinate + coenzyme A (EC 2.3.1.140; RXN-7633)
   no enzyme is linked to this step in the database
[rosmarinic acid biosynthesis I]
5. L-phenylalanine => trans-cinnamate + ammonium (EC 4.3.1.25, 4.3.1.24; PHENYLALANINE-AMMONIA-LYASE-RXN)
   enzyme: phenylalanine ammonia-lyase, encoded by Oeu015307.1, Oeu010922.1, Oeu036623.1, Oeu055584.1, Oeu055571.1, Oeu050307.1, Oeu014383.1, Oeu045213.2
6. H+ + trans-cinnamate + dioxygen + NADPH => H2O + NADP+ + 4-coumarate (EC 1.14.13.11; TRANS-CINNAMATE-4-MONOOXYGENASE-RXN)
   enzyme: cinnamate 4-hydroxylase, encoded by Oeu000965.1, Oeu015574.1, Oeu011383.2
7. 4-coumarate + coenzyme A + ATP => (E)-4-coumaroyl-CoA + AMP + diphosphate (EC 6.2.1.12; 4-COUMARATE--COA-LIGASE-RXN)
   enzyme: 4-coumarate--CoA ligase, encoded by Oeu018194.1, Oeu041415.1, Oeu060389.1, Oeu036451.1, Oeu033445.1, Oeu056536.1, Oeu027884.1, Oeu002681.1, Oeu042147.1, Oeu027821.1, Oeu012324.1
8. (R+)-3-(4-hydroxyphenyl)lactate + (E)-4-coumaroyl-CoA => 4-coumaroyl-4'-hydroxyphenyllactate + coenzyme A (EC 2.3.1.-; RXN-7626)
   no enzyme is linked to this step in the database
9. 4-coumaroyl-4'-hydroxyphenyllactate + a reduced [NADPH-hemoprotein reductase] + dioxygen => 4-coumaroyl-3',4'-dihydroxyphenyllactate + an oxidized [NADPH-hemoprotein reductase] + H2O (EC 1.14.14.-; RXN-7630)
   no enzyme is linked to this step in the database
10. 4-coumaroyl-3',4'-dihydroxyphenyllactate + a reduced [NADPH-hemoprotein reductase] + dioxygen => rosmarinate + an oxidized [NADPH-hemoprotein reductase] + H2O (EC 1.14.14.-; RXN-7631)
   no enzyme is linked to this step in the database
11. 4-coumaroyl-4'-hydroxyphenyllactate + a reduced [NADPH-hemoprotein reductase] + dioxygen => caffeoyl-4'-hydroxyphenyllactate + an oxidized [NADPH-hemoprotein reductase] + H2O (EC 1.14.14.-; RXN-7628)
   no enzyme is linked to this step in the database
   follows step 8
12. caffeoyl-4'-hydroxyphenyllactate + a reduced [NADPH-hemoprotein reductase] + dioxygen => rosmarinate + an oxidized [NADPH-hemoprotein reductase] + H2O (EC 1.14.14.-; RXN-7629)
   no enzyme is linked to this step in the database
13. L-tyrosine + 2-oxoglutarate <=> 3-(4-hydroxyphenyl)pyruvate + L-glutamate (EC 2.6.1.1, 2.6.1.57, 2.6.1.5, 2.6.1.27; TYROSINE-AMINOTRANSFERASE-RXN)
   enzyme: tyrosine aminotransferase, encoded by Oeu025361.1, Oeu019300.1, Oeu021953.1, Oeu060627.1, Oeu028170.2, Oeu036077.1, Oeu006803.1, Oeu056721.1, Oeu049181.1, Oeu056720.1
14. 3-(4-hydroxyphenyl)pyruvate + NAD(P)H + H+ => (R+)-3-(4-hydroxyphenyl)lactate + NAD(P)+ (EC 1.1.1.237; 1.1.1.222-RXN)
   enzyme: (R+)-3-(4-hydroxyphenyl)lactate:NADP+ oxidoreductase, encoded by Oeu029642.1, Oeu040366.1, Oeu029640.1, Oeu029641.1, Oeu033505.1

Genes (37): Oeu029642.1, Oeu040366.1, Oeu029640.1, Oeu029641.1, Oeu033505.1, Oeu015307.1, Oeu010922.1, Oeu036623.1, Oeu055584.1, Oeu055571.1, Oeu050307.1, Oeu014383.1, Oeu045213.2, Oeu000965.1, Oeu015574.1, Oeu011383.2, Oeu018194.1, Oeu041415.1, Oeu060389.1, Oeu036451.1, Oeu033445.1, Oeu056536.1, Oeu027884.1, Oeu002681.1, Oeu042147.1, Oeu027821.1, Oeu012324.1, Oeu025361.1, Oeu019300.1, Oeu021953.1, Oeu060627.1, Oeu028170.2, Oeu036077.1, Oeu006803.1, Oeu056721.1, Oeu049181.1, Oeu056720.1
